Pyruvate fermentation to lactate in Thermincola carboxydiphila JR

Class: Fermentation. Proteins placed by automatic annotation (unreviewed entries).

Sub-pathway: (S)-lactate from pyruvate
Step 1 of 1: L-lactate dehydrogenase (EC 1.1.1.27). Genes: ldh (TherJR_0751, D5XCJ2)
  (S)-lactate + NAD(+) = pyruvate + NADH + H(+) [RHEA:23444]
